Ligand: FGF10
Organism: Gallus gallus

Receptors in cell-cell communication lists:
FGFR1 (Fibroblast growth factor receptor 1): listed by ConnectomeDB2025; inferred from the human pair; PMID 16597617
FGFR2 (Fibroblast growth factor receptor 2): listed by ConnectomeDB2025; inferred from the human pair; PMID 12591959, 16597617, 9582367
FGFRL1 (Fibroblast growth factor receptor-like 1): listed by ConnectomeDB2025; inferred from the human pair; PMID 19920134